Pathway: Nitrogen metabolism - Rickettsia montanensis
KEGG pathway rmo00910
Organism: Rickettsia montanensis (Prokaryotes > Bacteria > Alphaproteobacteria > Rickettsia)
The steps and any description are KEGG's general ones. This genome's genes are matched to them by orthology.
Class: Metabolism > Energy metabolism

Reactions:
  Ammonia => L-Glutamine. ATP + L-Glutamate + Ammonia <=> ADP + Orthophosphate + L-Glutamine (R00253, EC 6.3.1.2). Catalysed by glutamine synthetase: MCI_00445.
  L-Glutamate <=> Ammonia. L-Glutamate + NAD+ + H2O <=> 2-Oxoglutarate + Ammonia + NADH + H+ (R00243, EC 1.4.1.2). Catalysed by glutamate dehydrogenase: MCI_03115.
